Organism: Acinetobacter shaoyimingii. Proteins placed by automatic annotation (unreviewed entries).

Sub-pathway: S-adenosyl-L-methionine from L-methionine
Step 1 of 1: methionine adenosyltransferase (EC 2.5.1.6). Genes: metK (G8E00_09185, A0A6G8RW00)
  L-methionine + ATP + H2O = S-adenosyl-L-methionine + phosphate + diphosphate [RHEA:21080]

Pathway: S-adenosyl-L-methionine biosynthesis (amino-acid biosynthesis) in Acinetobacter shaoyimingii.
